Organism: Corynebacterium humireducens NBRC 106098 = DSM 45392. Proteins placed by automatic annotation (unreviewed entries).

Other members. Genes: B842_00575 (A0A0B5D029)

Pathway: phytoene biosynthesis (carotenoid biosynthesis) in Corynebacterium humireducens NBRC 106098 = DSM 45392.
